Pathway: alpha-Linolenic acid metabolism - Anastrepha ludens (Mexican fruit fly)
KEGG pathway alud00592
Organism: Anastrepha ludens (Mexican fruit fly) (Eukaryotes > Animals > Insects > Diptera)
The steps and any description are KEGG's general ones. This genome's genes are matched to them by orthology.
Class: Metabolism > Lipid metabolism

Reactions:
  OPC8-CoA => trans-2-Enoyl-OPC8-CoA. OPC8-CoA + FAD <=> trans-2-Enoyl-OPC8-CoA + FADH2 (R07888, EC 1.3.3.6). Catalysed by acyl-CoA oxidase: ACOX1 (128859001), 128863043, 128863190, Acox3 (128864166), 128866801, 128866836, 128867600.
  OPC6-CoA => trans-2-Enoyl-OPC6-CoA. OPC6-CoA + FAD <=> trans-2-Enoyl-OPC6-CoA + FADH2 (R07892, EC 1.3.3.6). Catalysed by acyl-CoA oxidase: ACOX1, 128863043, 128863190, Acox3, 128866801, 128866836, 128867600.
  OPC4-CoA => trans-2-Enoyl-OPC4-CoA. OPC4-CoA + FAD <=> trans-2-Enoyl-OPC4-CoA + FADH2 (R07896, EC 1.3.3.6). Catalysed by acyl-CoA oxidase: ACOX1, 128863043, 128863190, Acox3, 128866801, 128866836, 128867600.
  Phosphatidylcholine => (9Z,12Z,15Z)-Octadecatrienoic acid. Phosphatidylcholine + H2O <=> 1-Acyl-sn-glycero-3-phosphocholine + (9Z,12Z,15Z)-Octadecatrienoic acid (R07859, EC 3.1.1.4). Catalysed by secretory phospholipase A2: 128854825, 128858739, GIIIspla2 (128859078), GXIVsPLA2 (128862143), sPLA2 (128868141); calcium-independent phospholipase A2: iPLA2-VIA (128862151).
